Taurine and hypotaurine metabolism - Kribbella sp. CA-293567
KEGG pathway kri00430
Organism: Kribbella sp. CA-293567 (Prokaryotes > Bacteria > Actinomycetota > Kribbella)
Projected from a reference pathway through KEGG orthologs, so not all of it need apply to this organism.
Only part of this genome's gene assignments is listed here.
Class: Metabolism > Metabolism of other amino acids

Phosphate acetyltransferase-acetate kinase pathway, acetyl-CoA => acetate (module M00579, complete in this genome):
Step 1: Acetyl-CoA <=> Acetyl phosphate. Acetyl-CoA + Orthophosphate <=> CoA + Acetyl phosphate (R00230, EC 2.3.1.8). Catalysed by phosphate acetyltransferase: pta (OX958_15805).
Step 2: Acetyl phosphate <=> Acetate. ATP + Acetate <=> ADP + Acetyl phosphate (R00315, EC 2.7.2.1). Catalysed by acetate kinase: OX958_15810.

Further reactions:
* L-Alanine <=> Pyruvate. L-Alanine + NAD+ + H2O <=> Pyruvate + Ammonia + NADH + H+ (R00396, EC 1.4.1.1). Catalysed by alanine dehydrogenase: ald (OX958_11235).

Modules complete in this genome:
* Phosphate acetyltransferase-acetate kinase pathway, acetyl-CoA => acetate (M00579)
